TRNA-queuosine biosynthesis in Gluconacetobacter tumulicola

Class: tRNA modification. Proteins placed by automatic annotation (unreviewed entries).

Member: preQ1 synthase (EC 1.7.1.13). Genes: queF (HLH29_17680, A0A7W4JGT2)
  7-aminomethyl-7-carbaguanine + 2 NADP(+) = 7-cyano-7-carbaguanine + 2 NADPH + 3 H(+) [RHEA:13409]
Member: tRNA-guanosine(34) preQ1 transglycosylase (EC 2.4.2.29). Genes: tgt (HLH29_05820, A0A7W4JCU4)
  7-aminomethyl-7-carbaguanine + guanosine(34) in tRNA = 7-aminomethyl-7-carbaguanosine(34) in tRNA + guanine [RHEA:24104]
Member: S-adenosylmethionine:tRNA ribosyltransferase-isomerase (EC 2.4.99.17). Genes: queA (HLH29_05815, A0A7W4JCG5)
  7-aminomethyl-7-carbaguanosine(34) in tRNA + S-adenosyl-L-methionine = epoxyqueuosine(34) in tRNA + adenine + L-methionine + 2 H(+) [RHEA:32155]
Member: epoxyqueuosine reductase (EC 1.17.99.6). Genes: queG (HLH29_05825, A0A7W4JCJ8)
  epoxyqueuosine(34) in tRNA + AH2 = queuosine(34) in tRNA + A + H2O [RHEA:32159]
